MapMan bin: Lipid metabolism > fatty acid biosynthesis > endoplasmic reticulum-localized fatty acid elongase (FAE) system
Species: Dioscorea dumetorum
Database: MapMan bin assignment (PLAZA 5.0)
Identifier: 5.1.6
Parent bin: Lipid metabolism > fatty acid biosynthesis
Child terms with annotated genes: Lipid metabolism > fatty acid biosynthesis > endoplasmic reticulum-localized fatty acid elongase (FAE) system > fatty acid elongation complex (34); Lipid metabolism > fatty acid biosynthesis > endoplasmic reticulum-localized fatty acid elongase (FAE) system > very long chain fatty acid elongation (1)

Lipid metabolism > fatty acid biosynthesis > endoplasmic reticulum-localized fatty acid elongase (FAE) system > fatty acid elongation complex (34):
- DDU521G0336
- DDU556G0500
- DDU068G0017
- DDU629G0013
- DDU153G0023
- DDU225G0008
- DDU407G0626
- DDU613G0421
- DDU657G0008
- DDU272G0040
- DDU314G0451
- DDU521G0420
- DDU097G0022
- DDU550G0096
- DDU693G0229
- DDU801G0481
- DDU467G0008
- DDU274G0637
- DDU151G0024
- DDU049G0560
- DDU550G0175
- DDU059G0155
- DDU124G0006
- DDU756G0007
- DDU027G0096
- DDU314G0432
- DDU550G0236
- DDU550G0533
- DDU331G0002
- DDU689G0331
- DDU440G0181
- DDU407G0070
- DDU444G0155
- DDU556G0632

Lipid metabolism > fatty acid biosynthesis > endoplasmic reticulum-localized fatty acid elongase (FAE) system > very long chain fatty acid elongation (1):
DDU477G0102
